Pathway: Autophagy - other - Homarus americanus (American lobster)
KEGG pathway hame04136
Organism: Homarus americanus (American lobster) (Eukaryotes > Animals > other Arthropods > Crustaceans)
Genes are placed on KEGG's reference pathway by orthology. The organism may not use every step.
Class: Cellular Processes > Transport and catabolism

Interactions and regulation (reference wiring, genes placed by orthology):
  Key: -> activation, -| inhibition, => induced expression, =| repressed expression, --- binding, -+- dissociation, ..> indirect effect, -/- lost interaction, ... state change.
  raptor --- Tor
  Tor --- Lst8
  the complex of raptor + Tor + Lst8 -| the complex of Atg1 + 121860766 [ATG13] + Atg101 (phosphorylation)
  the complex of raptor + Tor + Lst8 -> Tap42
  Tap42 -> mts/121861423 [PPP2C]
  mts/121861423 [PPP2C] -| the complex of Atg1 + 121860766 [ATG13] + Atg101 (dephosphorylation)
  Atg1 -> 121860766 [ATG13]
  121860766 [ATG13] --- Atg101
  Pi3K59F -> 1-Phosphatidyl-D-myo-inositol (phosphorylation)
  Atg10 -> Atg12
  Atg5 --- Atg12
  Atg16 --- the complex of Atg12 + Atg5
  the complex of Atg16 + Atg12 + Atg5 -> Atg8a (indirect effect)
  the complex of Atg16 + Atg12 + Atg5 -> 121864630 [ATG3]/121864634 [ATG3]
  121864630 [ATG3]/121864634 [ATG3] -> Atg8a
  Atg4b/121857652 [ATG4] -> Atg8a
  Atg4b/121857652 [ATG4] -| the complex of Atg8a + Phosphatidylethanolamine
  Atg7 -> Atg12; Atg8a

Genes:
  raptor (121868544): regulatory-associated protein of mTOR-like isoform X1 [K07204]
  Tor (121869067): serine/threonine-protein kinase mTOR-like [K07203; EC 2.7.11.1]
  Lst8 (121853147): target of rapamycin complex subunit lst8-like [K08266]
  Atg1 (121863571): serine/threonine-protein kinase unc-51-like isoform X1 [K08269; EC 2.7.11.1]
  121860766: autophagy-related protein 13 homolog isoform X1 [K08331]
  Atg101 (121877592): autophagy-related protein 101-like [K19730]
  Tap42 (121857159): immunoglobulin-binding protein 1-like [K17606]
  121861423: serine/threonine-protein phosphatase 2A catalytic subunit beta isoform-like [K04382; EC 3.1.3.16]
  mts (121874497): serine/threonine-protein phosphatase 2A catalytic subunit beta isoform [K04382; EC 3.1.3.16]
  Atg9 (121861634): autophagy-related protein 9A-like [K17907]
  121872587: autophagy-related protein 2 homolog A-like [K17906]
  121866105: WD repeat domain phosphoinositide-interacting protein 2-like [K17908]
  Atg18a (121875196): WD repeat domain phosphoinositide-interacting protein 2-like [K17908]
  Atg6 (121865448): beclin-1-like protein isoform X1 [K08334]
  Pi3K59F (121876643): phosphatidylinositol 3-kinase catalytic subunit type 3-like [K00914; EC 2.7.1.137]
  Vps15 (121855902): phosphoinositide 3-kinase regulatory subunit 4-like [K08333; EC 2.7.11.1]
  Atg12 (121863857): ubiquitin-like protein ATG12 [K08336]
  Atg5 (121869331): autophagy protein 5-like [K08339]
  Atg16 (121858258): autophagy-related protein 16-1-like [K17890]
  Atg7 (121860617): ubiquitin-like modifier-activating enzyme ATG7 isoform X1 [K08337]
  Atg10 (121880156): ubiquitin-like-conjugating enzyme ATG10 [K17888]
  121864630: ubiquitin-like-conjugating enzyme ATG3 [K08343]
  121864634: ubiquitin-like-conjugating enzyme ATG3 [K08343]
  Atg8a (121857475): LOW QUALITY PROTEIN: gamma-aminobutyric acid receptor-associated protein-like [K08341]
  121857652: cysteine protease ATG4B-like [K08342; EC 3.4.22.-]
  Atg4b (121874119): cysteine protease ATG4D-like isoform X1 [K08342; EC 3.4.22.-]
